Organism: Solanum tuberosum
Source: MapMan bin assignment (Mercator4 v7, UniTato)

Complex (7):
Soltu.DM.12G028930, Soltu.DM.03G030020, Soltu.DM.06G025820, Soltu.DM.10G001380, Soltu.DM.05G026770, Soltu.DM.10G003340, Soltu.DM.05G026750

Complex (19):
Sotub12g020090, Soltu.DM.06G029590, Soltu.DM.09G011590, Soltu.DM.07G027980, Soltu.DM.06G023190, Soltu.DM.12G010420, Soltu.DM.06G015480, Sotub01g017180, Soltu.DM.06G034070, Sotub06g015070, Soltu.DM.09G018670, Soltu.DM.06G033220, Soltu.DM.08G005050, Soltu.DM.03G035340, Soltu.DM.08G001360, Soltu.DM.06G033230, Sotub02g008440, Soltu.DM.02G012460, Soltu.DM.06G011780

Assembly and maintenance (6):
Soltu.DM.10G000270, Soltu.DM.01G001660, Soltu.DM.11G010060, Soltu.DM.02G032850, Soltu.DM.01G045420, Soltu.DM.03G013140

MapMan bin: Photosynthesis > photophosphorylation > photosystem I
Identifier: 1.1.4
Parent bin: Photosynthesis > photophosphorylation
Child terms with annotated genes: Photosynthesis > photophosphorylation > photosystem I > LHC-I complex (7); Photosynthesis > photophosphorylation > photosystem I > PS-I complex (19); Photosynthesis > photophosphorylation > photosystem I > assembly and maintenance (6)
